L-isoleucine biosynthesis in Spiribacter aquaticus

Class: Amino-acid biosynthesis. Proteins placed by automatic annotation (unreviewed entries).

Sub-pathway: 2-oxobutanoate from L-threonine
Step 1 of 1: threonine ammonia-lyase (EC 4.3.1.19). Genes: ilvA (FPL11_00575, A0A557RM20)
  L-threonine = 2-oxobutanoate + NH4(+) [RHEA:22108]

Sub-pathway: L-isoleucine from 2-oxobutanoate
Step 1 of 4: acetolactate synthase (EC 2.2.1.6). Genes: ilvB (FPL11_07825, A0A557RH93), ilvN (FPL11_05720, A0A557RK73)
  2 pyruvate + H(+) = (2S)-2-acetolactate + CO2 [RHEA:25249]
Step 2 of 4: ketol-acid reductoisomerase (NADP(+)) (EC 1.1.1.86); ketol-acid reductoisomerase [NAD(P)(+)] (EC 1.1.1.383). Genes: ilvC (FPL11_05715, A0A557RK88)
  (2R)-2,3-dihydroxy-3-methylbutanoate + NADP(+) = (2S)-2-acetolactate + NADPH + H(+) [RHEA:22068]
  (2R,3R)-2,3-dihydroxy-3-methylpentanoate + NADP(+) = (S)-2-ethyl-2-hydroxy-3-oxobutanoate + NADPH + H(+) [RHEA:13493]
Step 3 of 4: dihydroxy-acid dehydratase (EC 4.2.1.9). Genes: ilvD (FPL11_02650, A0A557RN38)
  (2R)-2,3-dihydroxy-3-methylbutanoate = 3-methyl-2-oxobutanoate + H2O [RHEA:24809]
  (2R,3R)-2,3-dihydroxy-3-methylpentanoate = (S)-3-methyl-2-oxopentanoate + H2O [RHEA:27694]
Step 4 of 4: branched-chain-amino-acid transaminase (EC 2.6.1.42). Genes: ilvE (FPL11_01580, A0A557RMK9)
  L-isoleucine + 2-oxoglutarate = (S)-3-methyl-2-oxopentanoate + L-glutamate [RHEA:24801]
  L-valine + 2-oxoglutarate = 3-methyl-2-oxobutanoate + L-glutamate [RHEA:24813]
  L-leucine + 2-oxoglutarate = 4-methyl-2-oxopentanoate + L-glutamate [RHEA:18321]
